Organism: Corynebacterium mycetoides. Proteins placed by automatic annotation (unreviewed entries).

Sub-pathway: heme O from protoheme
Step 1 of 1: heme o synthase (EC 2.5.1.141). Genes: ctaB (SAMN04488535_0579, A0A1G9MFF8)
  heme b + (2E,6E)-farnesyl diphosphate + H2O = Fe(II)-heme o + diphosphate [RHEA:28070]

Pathway: heme O biosynthesis (porphyrin-containing compound metabolism) in Corynebacterium mycetoides.
